5-methoxycarbonylmethyl-2-thiouridine-tRNA biosynthesis in Anopheles maculatus

Class: tRNA modification. Proteins placed by automatic annotation (unreviewed entries).

Member: tRNA carboxymethyluridine synthase (EC 2.3.1.311). Genes: AMAM019306 (A0A182T478)
  uridine(34) in tRNA + acetyl-CoA + S-adenosyl-L-methionine + H2O = 5-(carboxymethyl)uridine(34) in tRNA + 5'-deoxyadenosine + L-methionine + CoA + 2 H(+) [RHEA:61020]
Other members. Genes: AMAM007883 (A0A182SJA7), AMAM008249 (A0A182SJX3), AMAM009719 (A0A182SMG6), AMAM010633 (A0A182SP49), AMAM016734 (A0A182SZU3), AMAM020743 (A0A182T6P3)
